Glutathione biosynthesis in Sulfitobacter sediminilitoris

Class: Sulfur metabolism. Proteins placed by automatic annotation (unreviewed entries).

Sub-pathway: glutathione from L-cysteine and L-glutamate
Step 2 of 2: glutathione synthase (EC 6.3.2.3). Genes: gshB (GV827_10455, A0A6P0C9H3)
  gamma-L-glutamyl-L-cysteine + glycine + ATP = glutathione + ADP + phosphate + H(+) [RHEA:13557]
